A KEGG organism pathway
Organism: Tissierella sp. MB52-C2 (Prokaryotes > Bacteria > other Bacillota > Tissierella)
Projected from a reference pathway through KEGG orthologs, so not all of it need apply to this organism.

[Reactions]
- 1-Phosphatidyl-D-myo-inositol => Inositol 1-phosphate. 1-Phosphatidyl-D-myo-inositol + H2O <=> Inositol 1-phosphate + 1,2-Diacyl-sn-glycerol (R03332, EC 3.1.4.3). Catalysed by phospholipase C: RBU61_06915.
- Glycerone phosphate => D-Glyceraldehyde 3-phosphate. D-Glyceraldehyde 3-phosphate <=> Glycerone phosphate (R01015, EC 5.3.1.1). Catalysed by triosephosphate isomerase (TIM): tpiA (RBU61_03805).

The pathway described above: Inositol phosphate metabolism - Tissierella sp. MB52-C2
KEGG pathway tiz00562
Class: Metabolism > Carbohydrate metabolism
